Flp/Tad pili in Brachybacterium faecium DSM 4810

Genome GCF_000023405.1 (Actinomycetota); 4 of 12 orthologous groups present.

- CpaE, Flp/Tad pilus assembly ATPase CpaE/TadZ, contains N-terminal REC/TadZ_N domain (COG4963): BFAE_RS10175 (WP_015776070.1, 412 aa)
- CpaF, Flp/Tad pilus assembly ATPase CpaF/TadA (COG4962): BFAE_RS10115 (WP_015776058.1, 408 aa), BFAE_RS12815 (WP_015776567.1, 419 aa)
- TadB, Flp/Tad pilus assembly platform protein TadB (COG4965): BFAE_RS10110 (WP_015776057.1, 290 aa), BFAE_RS12820 (WP_015776568.1, 361 aa)
- TadC, Flp/Tad pilus assembly platform protein TadC (COG2064): BFAE_RS10105 (WP_015776056.1, 314 aa), BFAE_RS12820 (WP_015776568.1, 361 aa)
Not found in this genome: CpaA (COG4960), CpaB (COG3745), CpaC (COG4964), Flp (COG3847), RcpB (COG6008), TadD (COG5010), TadE (COG4961), TadF (COG6007)
